A KEGG organism pathway
Organism: Gottschalkia acidurici (Prokaryotes > Bacteria > other Bacillota > Gottschalkia)
Projected from a reference pathway through KEGG orthologs, so not all of it need apply to this organism.

Reaction sequence 1:
1. D-Fructose 6-phosphate + D-Glyceraldehyde 3-phosphate <=> D-Erythrose 4-phosphate + D-Xylulose 5-phosphate (R01067, EC 2.2.1.1). Catalysed by transketolase: Curi_c20740, Curi_c20750.
2. D-Erythrose 4-phosphate + D-Fructose 6-phosphate <=> Sedoheptulose 7-phosphate + D-Glyceraldehyde 3-phosphate. Sedoheptulose 7-phosphate + D-Glyceraldehyde 3-phosphate <=> D-Erythrose 4-phosphate + D-Fructose 6-phosphate (R08575, EC 2.2.1.2). Catalysed by transaldolase: tal (Curi_c01790).
3. Sedoheptulose 7-phosphate + D-Glyceraldehyde 3-phosphate <=> D-Ribose 5-phosphate + D-Xylulose 5-phosphate (R01641, EC 2.2.1.1). Catalysed by transketolase: Curi_c20740, Curi_c20750.
4. D-Xylulose 5-phosphate <=> D-Ribulose 5-phosphate. D-Ribulose 5-phosphate <=> D-Xylulose 5-phosphate (R01529, EC 5.1.3.1). Catalysed by ribulose-phosphate 3-epimerase: rpe (Curi_c16760).
5. D-Ribulose 5-phosphate <=> D-Ribose 5-phosphate. D-Ribose 5-phosphate <=> D-Ribulose 5-phosphate (R01056, EC 5.3.1.6). Catalysed by ribose 5-phosphate isomerase B: rpiB (Curi_c01920).

Reaction sequence 2 (genes listed for only part of it):
1. beta-D-Glucose 6-phosphate => D-Glucono-1,5-lactone 6-phosphate. Reaction R02736 or R10907. No gene is listed for this step.
2. D-Glucono-1,5-lactone 6-phosphate => 6-Phospho-D-gluconate. Reaction R02035. No gene is listed for this step.
3. 6-Phospho-D-gluconate => D-Ribulose 5-phosphate. Reaction R01528 or R10221. No gene is listed for this step.
4. D-Ribulose 5-phosphate <=> D-Xylulose 5-phosphate. Reaction R01529 (rpe), as in step 4 of reaction sequence 1.
5. From the product of step 3: D-Ribulose 5-phosphate <=> D-Ribose 5-phosphate. Reaction R01056 (rpiB), as in step 5 of reaction sequence 1.
6. D-Ribose 5-phosphate + D-Xylulose 5-phosphate <=> Sedoheptulose 7-phosphate + D-Glyceraldehyde 3-phosphate. Reaction R01641 (Curi_c20740, Curi_c20750), as in step 3 of reaction sequence 1.
7. Sedoheptulose 7-phosphate + D-Glyceraldehyde 3-phosphate <=> D-Erythrose 4-phosphate + D-Fructose 6-phosphate. Reaction R08575 (tal), as in step 2 of reaction sequence 1.
8. D-Erythrose 4-phosphate + D-Xylulose 5-phosphate <=> D-Fructose 6-phosphate + D-Glyceraldehyde 3-phosphate. Reaction R01067 (Curi_c20740, Curi_c20750), as in step 1 of reaction sequence 1.
9. D-Fructose 6-phosphate <=> alpha-D-Glucose 6-phosphate. alpha-D-Glucose 6-phosphate <=> D-Fructose 6-phosphate (R13199, EC 5.3.1.9). Catalysed by glucose-6-phosphate isomerase: pgiB (Curi_c05940).
10. alpha-D-Glucose 6-phosphate <=> beta-D-Glucose 6-phosphate (R02739, EC 5.3.1.9). Catalysed by glucose-6-phosphate isomerase: pgiB.

Reaction sequence 3 (genes listed for only part of it):
1. D-Ribulose 5-phosphate + Formaldehyde <=> D-arabino-Hex-3-ulose 6-phosphate. Reaction R05338. No gene is listed for this step.
2. D-arabino-Hex-3-ulose 6-phosphate <=> D-Fructose 6-phosphate. Reaction R05339. No gene is listed for this step.
3. D-Fructose 6-phosphate => D-Fructose 1,6-bisphosphate. ATP + D-Fructose 6-phosphate <=> ADP + D-Fructose 1,6-bisphosphate (R00756, EC 2.7.1.11). Catalysed by 6-phosphofructokinase 1: pfkA (Curi_c20210).
4. D-Fructose 1,6-bisphosphate <=> D-Glyceraldehyde 3-phosphate. D-Fructose 1,6-bisphosphate <=> Glycerone phosphate + D-Glyceraldehyde 3-phosphate (R01068, EC 4.1.2.13). Catalysed by fructose-bisphosphate aldolase, class II: fba (Curi_c01780).

Further reactions:
  D-Ribose 5-phosphate <=> 5-Phospho-alpha-D-ribose 1-diphosphate. ATP + D-Ribose 5-phosphate <=> AMP + 5-Phospho-alpha-D-ribose 1-diphosphate (R01049, EC 2.7.6.1). Catalysed by ribose-phosphate pyrophosphokinase: prsA (Curi_c23850).
  D-Glyceraldehyde => D-Glycerate. D-Glyceraldehyde + H2O + Oxidized ferredoxin <=> D-Glycerate + H+ + Reduced ferredoxin (R08571, EC 1.2.7.5). Catalysed by aldehyde:ferredoxin oxidoreductase: aor (Curi_c25040).
  D-Fructose 1,6-bisphosphate => D-Fructose 6-phosphate. D-Fructose 1,6-bisphosphate + H2O <=> D-Fructose 6-phosphate + Orthophosphate (R00762, EC 3.1.3.11). Catalysed by fructose-1,6-bisphosphatase II: glpX (Curi_c01800); fructose-1,6-bisphosphatase III: fbp (Curi_c27900).
  alpha-D-Glucose 6-phosphate <=> beta-D-Fructose 6-phosphate (R02740, EC 5.3.1.9). Catalysed by glucose-6-phosphate isomerase: pgiB.
  alpha-D-Ribose 1-phosphate <=> D-Ribose 5-phosphate (R01057, EC 5.4.2.2). Catalysed by phosphoglucomutase: pgcA (Curi_c02210).
  2-Deoxy-D-ribose 5-phosphate <=> D-Glyceraldehyde 3-phosphate. 2-Deoxy-D-ribose 5-phosphate <=> D-Glyceraldehyde 3-phosphate + Acetaldehyde (R01066, EC 4.1.2.4). Catalysed by deoxyribose-phosphate aldolase: deoC (Curi_c12560).

The pathway described above: Pentose phosphate pathway - Gottschalkia acidurici
KEGG pathway cad00030
Class: Metabolism > Carbohydrate metabolism

The pentose phosphate pathway is a process of glucose turnover that produces NADPH as reducing equivalents and pentoses as essential parts of nucleotides. There are two different phases in the pathway. One is irreversible oxidative phase in which glucose-6P is converted to ribulose-5P by oxidative decarboxylation, and NADPH is generated. The other is reversible non-oxidative phase in which phosphorylated sugars are interconverted to generate xylulose-5P, ribulose-5P, and ribose-5P. Phosphoribosyl pyrophosphate (PRPP) formed from ribose-5P is an activated compound used in the biosynthesis of histidine and purine/pyrimidine nucleotides. This pathway map also shows the Entner-Doudoroff pathway where 6-P-gluconate is dehydrated and then cleaved into pyruvate and glyceraldehyde-3P.

Modules complete in this genome:
  PRPP biosynthesis, ribose-5P => PRPP (M00005)
  Pentose phosphate pathway, non-oxidative phase, fructose-6P => ribose-5P (M00007)
